Organism: Ananas comosus
Source: MapMan bin assignment (PLAZA 5.0)

Genes assigned to this bin (4):
Aco013145, Aco015149, Aco016258, LOC109714173

MapMan bin: Vesicle trafficking > endocytic trafficking > ESCRT-mediated sorting > ESCRT-I complex > auxiliary VPS23-interacting component SH3P2
Identifier: 22.4.1.1.4
Parent bin: Vesicle trafficking > endocytic trafficking > ESCRT-mediated sorting > ESCRT-I complex
